Protein modification > phosphorylation > AGC protein kinase superfamily > protein kinase (PDK)
Helianthus annuus, MapMan bin assignment (PLAZA 5.0)

Identifier: 18.4.6.2
Parent bin: Protein modification > phosphorylation > AGC protein kinase superfamily

Genes assigned to this bin (2):
- HanXRQChr12g0368411
- HanXRQChr08g0218051
